A KEGG organism pathway
Organism: Myxococcus stipitatus (Prokaryotes > Bacteria > Myxococcota > Myxococcus)
Projected from a reference pathway through KEGG orthologs, so not all of it need apply to this organism.
Only part of this genome's gene assignments is listed here.

[Reactions]
* L-4-Hydroxyphenylglycine + L-Arginine + L-Serine => Nocardicin G. 5 ATP + 3 L-4-Hydroxyphenylglycine + L-Arginine + L-Serine + H2O <=> 5 AMP + 5 Diphosphate + Nocardicin G + L-4-Hydroxyphenylglycyl-L-arginine (R10880). Catalysed by MbtH protein: MYSTI_03590.
* L-Aspartate => 4-Phospho-L-aspartate. ATP + L-Aspartate <=> ADP + 4-Phospho-L-aspartate (R00480, EC 2.7.2.4). Catalysed by aspartate kinase: MYSTI_04507, MYSTI_05360; bifunctional aspartokinase / homoserine dehydrogenase 1: MYSTI_01022, MYSTI_02625.
* Sulfate => Adenylyl sulfate. ATP + Sulfate <=> Diphosphate + Adenylyl sulfate (R00529, EC 2.7.7.4). Catalysed by sulfate adenylyltransferase subunit 1: MYSTI_02682, MYSTI_04481; sulfate adenylyltransferase subunit 2: MYSTI_04482.
* 3-(4-Hydroxyphenyl)pyruvate => (S)-4-Hydroxymandelate. 3-(4-Hydroxyphenyl)pyruvate + Oxygen <=> (S)-4-Hydroxymandelate + CO2 (R06632, EC 1.13.11.46). Catalysed by 4-hydroxymandelate synthase: MYSTI_03600.

[Other genes on the map]
* MYSTI_02951: semialdehyde dehydrogenase family protein [K00133; EC 1.2.1.11]
* MYSTI_03512: aspartate-semialdehyde dehydrogenase [K00133; EC 1.2.1.11]

Name of this pathway: Monobactam biosynthesis - Myxococcus stipitatus
KEGG pathway msd00261
Class: Metabolism > Biosynthesis of other secondary metabolites
